Organism: Mus musculus (translated from human by orthology)
Evidence: text mining, prediction, high-throughput screens or automatic expansion of pathway diagrams; not curated as such by hand

Text-mined or predicted regulation:
Transcription factors without a cited paper, each regulates transcription of [this gene product]: Ctcf, E2f1, Egr1, Esr1, Fos, Gata2, Hnf4a, Mitf, Tfap2c, Vdr [PAZAR, DoRothEA confidence D]; Ets1, Spi1 [ARACNe-GTEx, PAZAR, DoRothEA confidence D]

Target: Plekho2
Identifier: Q8K124
Protein name: Pleckstrin homology domain-containing family O member 2